# Phytohormone action > strigolactone > perception and signal transduction > receptor protein (D14)

Organism: Schrenkiella parvula
Source: MapMan bin assignment (PLAZA 5.0)

Genes assigned to this bin (1):
- Sp3g02960

Identifier: 11.9.2.1
Parent bin: Phytohormone action > strigolactone > perception and signal transduction
